Organism: Pseudobacter ginsenosidimutans. Proteins placed by automatic annotation (unreviewed entries).

Sub-pathway: IMP from 5-formamido-1-(5-phospho-D-ribosyl)imidazole-4-carboxamide
Step 1 of 1: IMP cyclohydrolase (EC 3.5.4.10); phosphoribosylaminoimidazolecarboxamide formyltransferase (EC 2.1.2.3). Genes: purH (EV199_3295, A0A4Q7MRJ8)
  IMP + H2O = 5-formamido-1-(5-phospho-D-ribosyl)imidazole-4-carboxamide [RHEA:18445]
  (6R)-10-formyltetrahydrofolate + 5-amino-1-(5-phospho-beta-D-ribosyl)imidazole-4-carboxamide = 5-formamido-1-(5-phospho-D-ribosyl)imidazole-4-carboxamide + (6S)-5,6,7,8-tetrahydrofolate [RHEA:22192]

Sub-pathway: N(1)-(5-phospho-D-ribosyl)glycinamide from 5-phospho-alpha-D-ribose 1-diphosphate
Step 2 of 2: phosphoribosylamine--glycine ligase (EC 6.3.4.13). Genes: purD (EV199_4267, A0A4Q7MUT9)
  5-phospho-beta-D-ribosylamine + glycine + ATP = N(1)-(5-phospho-beta-D-ribosyl)glycinamide + ADP + phosphate + H(+) [RHEA:17453]

Sub-pathway: N(2)-formyl-N(1)-(5-phospho-D-ribosyl)glycinamide from N(1)-(5-phospho-D-ribosyl)glycinamide (10-formyl THF route)
Step 1 of 1: phosphoribosylglycinamide formyltransferase 1 (EC 2.1.2.2). Genes: purN (EV199_3843, A0A4Q7MXT6)
  N(1)-(5-phospho-beta-D-ribosyl)glycinamide + (6R)-10-formyltetrahydrofolate = N(2)-formyl-N(1)-(5-phospho-beta-D-ribosyl)glycinamide + (6S)-5,6,7,8-tetrahydrofolate + H(+) [RHEA:15053]

Sub-pathway: 5-amino-1-(5-phospho-D-ribosyl)imidazole from N(2)-formyl-N(1)-(5-phospho-D-ribosyl)glycinamide
Step 1 of 2: phosphoribosylformylglycinamidine synthase (EC 6.3.5.3). Genes: purL (EV199_5212, A0A4Q7MLV5), purS (EV199_2781, A0A4Q7MUV4)
  N(2)-formyl-N(1)-(5-phospho-beta-D-ribosyl)glycinamide + L-glutamine + ATP + H2O = 2-formamido-N(1)-(5-O-phospho-beta-D-ribosyl)acetamidine + L-glutamate + ADP + phosphate + H(+) [RHEA:17129]
Step 1 of 2: phosphoribosylformylglycinamidine synthase (EC 6.3.5.3); glutaminase (EC 3.5.1.2). Genes: purQ (EV199_2656, A0A4V2F0N6)
  N(2)-formyl-N(1)-(5-phospho-beta-D-ribosyl)glycinamide + L-glutamine + ATP + H2O = 2-formamido-N(1)-(5-O-phospho-beta-D-ribosyl)acetamidine + L-glutamate + ADP + phosphate + H(+) [RHEA:17129]
  L-glutamine + H2O = L-glutamate + NH4(+) [RHEA:15889]
Step 2 of 2: phosphoribosylformylglycinamidine cyclo-ligase (EC 6.3.3.1). Genes: EV199_1009 (A0A4Q7N3H9)
  2-formamido-N(1)-(5-O-phospho-beta-D-ribosyl)acetamidine + ATP = 5-amino-1-(5-phospho-beta-D-ribosyl)imidazole + ADP + phosphate + H(+) [RHEA:23032]

Sub-pathway: 5-amino-1-(5-phospho-D-ribosyl)imidazole-4-carboxylate from 5-amino-1-(5-phospho-D-ribosyl)imidazole (N5-CAIR route)
Step 1 of 2: 5-(carboxyamino)imidazole ribonucleotide synthase (EC 6.3.4.18). Genes: purK (EV199_1876, A0A4Q7N4U2)
  5-amino-1-(5-phospho-beta-D-ribosyl)imidazole + hydrogencarbonate + ATP = 5-carboxyamino-1-(5-phospho-D-ribosyl)imidazole + ADP + phosphate + 2 H(+) [RHEA:19317]
Step 2 of 2: 5-(carboxyamino)imidazole ribonucleotide mutase (EC 5.4.99.18). Genes: purE (EV199_1880, A0A4Q7N4Q7)
  5-carboxyamino-1-(5-phospho-D-ribosyl)imidazole + H(+) = 5-amino-1-(5-phospho-D-ribosyl)imidazole-4-carboxylate [RHEA:13193]

Sub-pathway: 5-amino-1-(5-phospho-D-ribosyl)imidazole-4-carboxamide from 5-amino-1-(5-phospho-D-ribosyl)imidazole-4-carboxylate
Step 1 of 2: phosphoribosylaminoimidazolesuccinocarboxamide synthase (EC 6.3.2.6). Genes: purC (EV199_2233, A0A4Q7N5R2)
  5-amino-1-(5-phospho-D-ribosyl)imidazole-4-carboxylate + L-aspartate + ATP = (2S)-2-[5-amino-1-(5-phospho-beta-D-ribosyl)imidazole-4-carboxamido]succinate + ADP + phosphate + 2 H(+) [RHEA:22628]
Step 2 of 2: adenylosuccinate lyase (EC 4.3.2.2). Genes: EV199_1143 (A0A4Q7N0Z7)
  (2S)-2-[5-amino-1-(5-phospho-beta-D-ribosyl)imidazole-4-carboxamido]succinate = 5-amino-1-(5-phospho-beta-D-ribosyl)imidazole-4-carboxamide + fumarate [RHEA:23920]
  N(6)-(1,2-dicarboxyethyl)-AMP = fumarate + AMP [RHEA:16853]

Sub-pathway: formate from 10-formyl-5,6,7,8-tetrahydrofolate
Step 1 of 1: formyltetrahydrofolate deformylase (EC 3.5.1.10). Genes: purU (EV199_1069, A0A4Q7N0T3)
  (6R)-10-formyltetrahydrofolate + H2O = (6S)-5,6,7,8-tetrahydrofolate + formate + H(+) [RHEA:19833]

Pathway: IMP biosynthesis via de novo pathway (purine metabolism) in Pseudobacter ginsenosidimutans.
